Organism: Pseudoalteromonas ulvae. Proteins placed by automatic annotation (unreviewed entries).

Sub-pathway: glycolate from 2-phosphoglycolate
Step 1 of 1: phosphoglycolate phosphatase (EC 3.1.3.18). Genes: B1199_12205 (A0A244CQB1)
  2-phosphoglycolate + H2O = glycolate + phosphate [RHEA:14369]

Pathway: glycolate biosynthesis (organic acid metabolism) in Pseudoalteromonas ulvae.
